Organism: Tarenaya hassleriana
Source: MapMan bin assignment (PLAZA 5.0)

Genes assigned to this bin (4):
THA.LOC104804408, THA.LOC104807159, THA.LOC104816172, THA.LOC104806776

MapMan bin: External stimuli response > pathogen > pattern-triggered immunity (PTI) network > bacterial elicitor response > FLS2-BAK1 flagellin receptor complex > co-receptor kinase component (BAK1)
Identifier: 26.9.1.1.1.2
Parent bin: External stimuli response > pathogen > pattern-triggered immunity (PTI) network > bacterial elicitor response > FLS2-BAK1 flagellin receptor complex
